tRNA charging in Undaria pinnatifida
Subsystem of 16bestgem Undaria pinnatifida, a genome-scale metabolic model of Undaria pinnatifida. It holds 21 reactions and 119 genes.

1. ALANINE--TRNA-LIGASE-RXN
   a tRNAAla + L-alanine + ATP => an L-alanyl-[tRNAAla] + diphosphate + AMP  (cytosol)
   Genes: (UNPIN0600CG0120) or (UNPIN0130CG0220) or (UNPIN0260CG0040) or (UNPIN0298CG0090) or (UNPIN0085CG0350)

2. ARGININE--TRNA-LIGASE-RXN
   a tRNAArg + L-arginine + ATP => an L-arginyl-[tRNAArg] + diphosphate + AMP  (cytosol)
   Genes: (UNPIN0043CG0030) or (UNPIN0284CG0310) or (UNPIN0423CG0090)

3. ASPARAGINE--TRNA-LIGASE-RXN
   tRNAAsn + L-asparagine + ATP => an L-asparaginyl-[tRNAAsn] + diphosphate + AMP  (cytosol)
   Genes: (UNPIN0280CG0180) or (UNPIN0260CG0040) or (UNPIN0280CG0190) or (UNPIN0260CG0040 and UNPIN0280CG0190 and UNPIN0280CG0180)

4. ASPARTATE--TRNA-LIGASE-RXN
   tRNAasp + L-aspartate + ATP => an L-aspartyl-[tRNAasp] + diphosphate + AMP  (cytosol)
   Genes: (UNPIN0121CG0270) or (UNPIN0029CG0490) or (UNPIN0154CG0330) or (UNPIN0460CG0030) or (UNPIN0154CG0330 and UNPIN0029CG0490)

5. CYSTEINE--TRNA-LIGASE-RXN
   a tRNACys + L-cysteine + ATP => an L-cysteinyl-[tRNACys] + diphosphate + AMP  (cytosol)
   Genes: (UNPIN0473CG0030 and UNPIN0003CG0940) or (UNPIN0204CG0140) or (UNPIN0225CG0040) or (UNPIN0454CG0100) or (UNPIN0106CG0170) or (UNPIN0473CG0030) or (UNPIN0003CG0940) or (UNPIN0114CG0040) or (UNPIN0435CG0050)

6. Glutamate--tRNA ligase (GLURS-RXN)
   a tRNAglu + L-glutamate + ATP => an L-glutamyl-[tRNAGlu] + diphosphate + AMP  (cytosol)
   Genes: (UNPIN0003CG0590) or (UNPIN0260CG0050) or (UNPIN0896CG0030) or (UNPIN0080CG0150) or (UNPIN0225CG0040) or (UNPIN0255CG0090) or (UNPIN0615CG0050) or (UNPIN0644CG0110) or (UNPIN1930CG0020 and UNPIN0889CG0070 and UNPIN2479CG0010 and UNPIN0889CG0080 and UNPIN0700CG0100)

7. GlnRS (GLUTAMINE--TRNA-LIGASE-RXN)
   a tRNAGln + L-glutamine + ATP => an L-glutaminyl-[tRNAGln] + diphosphate + AMP  (cytosol)
   Genes: (UNPIN0204CG0140) or (UNPIN1048CG0020) or (UNPIN0225CG0040) or (UNPIN0527CG0030) or (UNPIN0100CG0170) or (UNPIN0644CG0110) or (UNPIN0130CG0020) or (UNPIN3658CG0010 and UNPIN0570CG0020) or (UNPIN0255CG0090) or (UNPIN0254CG0010) or (UNPIN0527CG0030 and UNPIN0254CG0010 and UNPIN0130CG0020 and UNPIN3658CG0010 and UNPIN0570CG0020) or (UNPIN3658CG0010)

8. GLYCINE--TRNA-LIGASE-RXN
   a tRNAGly + glycine + ATP => a glycyl-[tRNAGly] + diphosphate + AMP  (cytosol)
   Genes: (UNPIN0076CG0330) or (UNPIN0003CG0220) or (UNPIN0003CG0210) or (UNPIN0198CG0140)

9. HISTIDINE--TRNA-LIGASE-RXN
   a tRNAHis + L-histidine + ATP => an L-histidyl-[tRNAHis] + diphosphate + AMP  (cytosol)
   Genes: (UNPIN0671CG0110) or (UNPIN0410CG0190) or (UNPIN0040CG0440)

10. ISOLEUCINE--TRNA-LIGASE-RXN
   a tRNAIle + L-isoleucine + ATP => an L-isoleucyl-[tRNAIle] + diphosphate + AMP  (cytosol)
   Genes: (UNPIN1048CG0010) or (UNPIN0070CG0210) or (UNPIN0372CG0220) or (UNPIN0123CG0130) or (UNPIN0027CG0020 and UNPIN0397CG0010 and UNPIN0027CG0010) or (UNPIN0027CG0020) or (UNPIN0397CG0010 and UNPIN0027CG0010) or (UNPIN1048CG0020) or (UNPIN0294CG0090) or (UNPIN1075CG0030) or (UNPIN1215CG0050)

11. L-leucine:tRNALeu ligase (AMP-forming) (LEUCINE--TRNA-LIGASE-RXN)
   a tRNALeu + L-leucine + ATP => an L-leucyl-[tRNALeu] + diphosphate + AMP  (cytosol)
   Genes: (UNPIN0235CG0170) or (UNPIN1048CG0020)

12. L-lysine-transfer RNA ligase (LYSINE--TRNA-LIGASE-RXN)
   L-lysine + a tRNALys + ATP => diphosphate + AMP + an L-lysyl-[tRNALys]  (cytosol)
   Genes: (UNPIN0100CG0050) or (UNPIN0106CG0170)

13. L-methionine:tRNAMet ligase (AMP-forming) (METHIONINE--TRNA-LIGASE-RXN)
   elongator tRNAMet + ATP + L-methionine => an L-methionyl-[elongator tRNAMet] + diphosphate + AMP  (cytosol)
   Genes: (UNPIN0538CG0050) or (UNPIN0206CG0150 and UNPIN1168CG0010) or (UNPIN2027CG0030) or (UNPIN0620CG0010) or (UNPIN1528CG0060 and UNPIN2015CG0010) or (UNPIN0179CG0250) or (UNPIN0206CG0150 and UNPIN1168CG0010 and UNPIN0206CG0140) or (UNPIN0179CG0250 and UNPIN2027CG0020 and UNPIN2027CG0030) or (UNPIN3514CG0010) or (UNPIN0206CG0150 and UNPIN1168CG0010 and UNPIN0206CG0140 and UNPIN3514CG0010) or (UNPIN0127CG0070) or (UNPIN0762CG0040) or (UNPIN1228CG0010 and UNPIN0606CG0130) or (UNPIN0037CG0150)

14. L-phenylalanine:tRNAPhe ligase (AMP-forming) (PHENYLALANINE--TRNA-LIGASE-RXN)
   a tRNAPhe + L-phenylalanine + ATP => an L-phenylalanyl-[tRNAPhe] + diphosphate + AMP  (cytosol)
   Genes: (UNPIN0033CG0430) or (UNPIN0376CG0130) or (UNPIN0471CG0030) or (UNPIN0178CG0110 and UNPIN0178CG0120) or (UNPIN0307CG0080) or (UNPIN0281CG0090) or (UNPIN0045CG0060) or (UNPIN0178CG0120)

15. L-proline:tRNAPro ligase (AMP-forming) (PROLINE--TRNA-LIGASE-RXN)
   a tRNAPro + L-proline + ATP => an L-prolyl-[tRNAPro] + diphosphate + AMP  (cytosol)
   Genes: (UNPIN0120CG0280) or (UNPIN0801CG0080 and UNPIN0243CG0010) or (UNPIN0615CG0050) or (UNPIN0003CG0590) or (UNPIN0644CG0110) or (UNPIN0896CG0030) or (UNPIN0179CG0250) or (UNPIN0260CG0050) or (UNPIN0179CG0250 and UNPIN2027CG0020 and UNPIN2027CG0030) or (UNPIN0080CG0150) or (UNPIN0801CG0080 and UNPIN0243CG0010 and UNPIN0243CG0020) or (UNPIN2027CG0030) or (UNPIN1930CG0020 and UNPIN0889CG0070 and UNPIN2479CG0010 and UNPIN0889CG0080 and UNPIN0700CG0100)

16. RXN-16165
   initiator tRNAMet + L-methionine + ATP => an L-methionyl-[initiator tRNAMet] + diphosphate + AMP  (cytosol)
   Genes: (UNPIN0620CG0010) or (UNPIN0179CG0250 and UNPIN2027CG0020 and UNPIN2027CG0030) or (UNPIN0206CG0150 and UNPIN1168CG0010 and UNPIN0206CG0140) or (UNPIN0538CG0050) or (UNPIN1528CG0060 and UNPIN2015CG0010) or (UNPIN2027CG0030) or (UNPIN0127CG0070) or (UNPIN0206CG0150 and UNPIN1168CG0010) or (UNPIN0762CG0040) or (UNPIN1228CG0010 and UNPIN0606CG0130) or (UNPIN0037CG0150) or (UNPIN0179CG0250) or (UNPIN3514CG0010) or (UNPIN0206CG0150 and UNPIN1168CG0010 and UNPIN0206CG0140 and UNPIN3514CG0010)

17. L-serine:tRNASer ligase (AMP-forming) (SERINE--TRNA-LIGASE-RXN)
   a tRNAser + L-serine + ATP => an L-seryl-[tRNAser] + diphosphate + AMP  (cytosol)
   Genes: (UNPIN0487CG0110 and UNPIN2705CG0020) or (UNPIN0644CG0110) or (UNPIN0473CG0030 and UNPIN0003CG0940) or (UNPIN0106CG0170) or (UNPIN0249CG0220) or (UNPIN0003CG0940) or (UNPIN0473CG0030)

18. L-threonine:tRNAThr ligase (AMP-forming) (THREONINE--TRNA-LIGASE-RXN)
   a tRNAThr + L-threonine + ATP => an L-threonyl-[tRNAThr] + diphosphate + AMP  (cytosol)
   Genes: (UNPIN0117CG0090) or (UNPIN0106CG0170) or (UNPIN0169CG0110) or (UNPIN0263CG0250) or (UNPIN0003CG0940) or (UNPIN0473CG0030) or (UNPIN0132CG0040) or (UNPIN0169CG0100 and UNPIN0169CG0110) or (UNPIN0473CG0030 and UNPIN0003CG0940) or (UNPIN0169CG0100) or (UNPIN0169CG0120)

19. L-tryptophan-tRNATrp ligase (AMP-forming) (TRYPTOPHAN--TRNA-LIGASE-RXN)
   L-tryptophan + a tRNATrp + ATP => AMP + diphosphate + an L-tryptophanyl-[tRNATrp]  (cytosol)
   Genes: (UNPIN0078CG0140) or (UNPIN0407CG0050) or (UNPIN0383CG0130) or (UNPIN0407CG0050 and UNPIN0407CG0060)

20. L-tyrosine:tRNATyr ligase (AMP-forming) (TYROSINE--TRNA-LIGASE-RXN)
   a tRNATyr + L-tyrosine + ATP => an L-tyrosyl-[tRNATyr] + diphosphate + AMP  (cytosol)
   Genes: (UNPIN0168CG0070 and UNPIN2059CG0010) or (UNPIN0003CG0940) or (UNPIN0037CG0150) or (UNPIN1427CG0010) or (UNPIN0106CG0170) or (UNPIN0211CG0240) or (UNPIN0473CG0030) or (UNPIN0127CG0070) or (UNPIN0013CG0710) or (UNPIN0762CG0040) or (UNPIN0127CG0080) or (UNPIN0473CG0030 and UNPIN0003CG0940) or (UNPIN1427CG0010 and UNPIN1026CG0010) or (UNPIN0127CG0080 and UNPIN0762CG0040 and UNPIN0127CG0070) or (UNPIN0620CG0010) or (UNPIN3514CG0010) or (UNPIN0168CG0080)

21. L-valine:tRNAVal ligase (AMP-forming) (VALINE--TRNA-LIGASE-RXN)
   a tRNAVal + L-valine + ATP => an L-valyl-[tRNAVal] + diphosphate + AMP  (cytosol)
   Genes: (UNPIN0003CG0940) or (UNPIN1048CG0020) or (UNPIN0106CG0170) or (UNPIN0473CG0030) or (UNPIN0223CG0220) or (UNPIN0335CG0080) or (UNPIN0246CG0230) or (UNPIN0298CG0090) or (UNPIN0525CG0100 and UNPIN2428CG0030) or (UNPIN2428CG0020 and UNPIN0525CG0110) or (UNPIN0013CG0710) or (UNPIN0223CG0180) or (UNPIN0296CG0180) or (UNPIN0473CG0030 and UNPIN0003CG0940) or (UNPIN2428CG0020 and UNPIN0525CG0110 and UNPIN0525CG0100 and UNPIN2428CG0030) or (UNPIN0886CG0040)